EMBL GEMs Alistipes inops 627: Threonine and Lysine Metabolism
Organism: Alistipes inops 627
11 reactions and 11 genes.
The model file names no subsystems; reactions are grouped by the subsystem or pathway that their identifiers have in BiGG, VMH, KEGG or MetaCyc, so a group may be only a fragment of its pathway.

- L-Aspartate + ATP <=> 4-Phospho-L-aspartate + ADP in the cytosol. Aspartate kinase (EC 2.7.2.4), encoded by WP_035471954.1 or WP_035473547.1.
- L-Aspartate 4-semialdehyde + NADP+ + Phosphate <=> 4-Phospho-L-aspartate + H+ + NADPH in the cytosol. Aspartate-semialdehyde dehydrogenase (EC 1.2.1.11), encoded by WP_035471355.1.
- L-Allo-threonine + NADP+ <=> L-2-Amino-3-oxobutanoate + H+ + NADPH in the cytosol. L-allo-threonine dehydrogenase (EC 1.1.1.381), encoded by WP_022063500.1.
- L-Homoserine + NADP+ <=> L-Aspartate 4-semialdehyde + H+ + NADPH in the cytosol. Homoserine dehydrogenase (NADPH) (EC 1.1.1.3), encoded by WP_035473547.1.
- L-Aspartate 4-semialdehyde + Pyruvate => 2,3-Dihydrodipicolinate + H+ + 2 H2O in the cytosol. Dihydrodipicolinate synthase, encoded by WP_035473212.1.
- 2,3-Dihydrodipicolinate + H+ + NADPH => NADP+ + 2,3,4,5-Tetrahydrodipicolinate in the cytosol. Dihydrodipicolinate reductase (NADPH) (EC 1.3.1.26), encoded by WP_035473298.1.
- H2O + Succinyl-CoA + 2,3,4,5-Tetrahydrodipicolinate => CoA + N-Succinyl-2-L-amino-6-oxoheptanedioate in the cytosol. Tetrahydrodipicolinate succinylase (EC 2.3.1.117), encoded by WP_022063724.1 or WP_052130939.1.
- H2O + N-Succinyl-LL-2,6-diaminoheptanedioate => LL-2,6-Diaminoheptanedioate + Succinate in the cytosol. Succinyl-diaminopimelate desuccinylase (EC 3.5.1.18), no gene assigned.
- LL-2,6-Diaminoheptanedioate <=> Meso-2,6-Diaminoheptanedioate in the cytosol. Diaminopimelate epimerase (EC 5.1.1.7), encoded by WP_035472018.1.
- Meso-2,6-Diaminoheptanedioate + H+ => CO2 + L-Lysine in the cytosol. Diaminopimelate decarboxylase (EC 4.1.1.20), encoded by WP_035471827.1.
- H2O + O-Phospho-L-homoserine => Phosphate + L-Threonine in the cytosol. Threonine synthase (EC 4.2.3.1), encoded by WP_035472741.1.